Organism: Paraburkholderia fynbosensis. Proteins placed by automatic annotation (unreviewed entries).

Sub-pathway: 5-oxo-4,5-dihydro-2-furylacetate from catechol
Step 1 of 3: catechol 1,2-dioxygenase (EC 1.13.11.1). Genes: catA2 (LMG27177_00054, A0A6J5FDX3), catA1 (LMG27177_06646, A0A6J5H4G3)
  catechol + O2 = cis,cis-muconate + 2 H(+) [RHEA:23852]
Step 3 of 3: muconolactone Delta-isomerase (EC 5.3.3.4). Genes: catC_1 (LMG27177_00055, A0A6J5F9Y6), catC_2 (LMG27177_07300, A0A6J5H100)
  (S)-muconolactone = (4,5-dihydro-5-oxofuran-2-yl)-acetate [RHEA:12348]

Pathway: beta-ketoadipate pathway (aromatic compound metabolism) in Paraburkholderia fynbosensis.
